One subsystem of EMBL GEMs Thiomicrospira microaerophila ASL8 2, a genome-scale metabolic model of Thiomicrospira microaerophila ASL8 2: 5 reactions.
The model file names no subsystems; reactions are grouped by the subsystem or pathway that their identifiers have in BiGG, VMH, KEGG or MetaCyc, so a group may be only a fragment of its pathway.

1. FAO10
   ATP + 9 CoA + 7 FAD + 8 H2O + 8 NAD+ + Octadecenoate (n-C18:1) => 9 Acetyl-CoA + AMP + 7 FADH2 + 8 H+ + 8 NADH + Diphosphate  (cytosol)

2. PLIPA1E160, EC 3.1.1.32
   H2O + Phosphatidylethanolamine (dihexadecanoyl, n-C16:0) => 2-Acyl-sn-glycero-3-phosphoethanolamine (n-C16:0) + H+ + Hexadecanoate (n-C16:0)  (cytosol)

3. Fatty acid oxidation (n-C16:0)
   ATP + 8 CoA + 7 FAD + 7 H2O + Hexadecanoate (n-C16:0) + 7 NAD+ => 8 Acetyl-CoA + AMP + 7 FADH2 + 7 H+ + 7 NADH + Diphosphate  (cytosol)

4. PLIPA1E180, EC 3.1.1.32
   H2O + Phosphatidylethanolamine (dioctadecanoyl, n-C18:0) => 2-Acyl-sn-glycero-3-phosphoethanolamine (n-C18:0) + H+ + Octadecanoate (n-C18:0)  (cytosol)

5. Fatty acid oxidation (octadecanoate)
   ATP + 9 CoA + 8 FAD + 8 H2O + 8 NAD+ + Octadecanoate (n-C18:0) => 9 Acetyl-CoA + AMP + 8 FADH2 + 8 H+ + 8 NADH + Diphosphate  (cytosol)

Subsystem: Fatty Acid Metabolism